Glycerophospholipid metabolism in Idiomarina fontislapidosi

Class: Membrane lipid metabolism. Proteins placed by automatic annotation (unreviewed entries).

Member: glycerol-3-phosphate dehydrogenase [NAD(P)(+)] (EC 1.1.1.94); glycerol-3-phosphate dehydrogenase (NAD(+)) (EC 1.1.1.8). Genes: gpsA (CWE25_09785, A0A432XTW4)
  sn-glycerol 3-phosphate + NAD(+) = dihydroxyacetone phosphate + NADH + H(+) [RHEA:11092]
  sn-glycerol 3-phosphate + NADP(+) = dihydroxyacetone phosphate + NADPH + H(+) [RHEA:11096]
